Xylene degradation - Brevibacterium sp. CS2
KEGG pathway bri00622
Organism: Brevibacterium sp. CS2 (Prokaryotes > Bacteria > Actinomycetota > Brevibacterium)
Projected from a reference pathway through KEGG orthologs, so not all of it need apply to this organism.
Class: Metabolism > Xenobiotics biodegradation and metabolism

Reactions:
* 2-Hydroxy-2,4-pentadienoate => 4-Hydroxy-2-oxopentanoate. 2-Hydroxy-2,4-pentadienoate + H2O <=> 4-Hydroxy-2-oxopentanoate (R02601, EC 4.2.1.80). Catalysed by 2-keto-4-pentenoate hydratase: FDF13_04615.
* 4-Methylcatechol => 2-Hydroxy-5-methyl-cis,cis-muconic semialdehyde. 4-Methylcatechol + Oxygen <=> 2-Hydroxy-5-methyl-cis,cis-muconic semialdehyde (R05295, EC 1.13.11.2). Catalysed by catechol 2,3-dioxygenase: FDF13_04065.
* 2,3-Dihydroxytoluene => 2-Hydroxy-6-keto-2,4-heptadienoate. 2,3-Dihydroxytoluene + Oxygen <=> 2-Hydroxy-6-keto-2,4-heptadienoate (R04089, EC 1.13.11.2). Catalysed by catechol 2,3-dioxygenase: FDF13_04065.

Compounds on the reference map, across all species:
Pyruvate; Acetyl-CoA; Acetaldehyde; Propanoyl-CoA; Propanal; 2-Hydroxy-2,4-pentadienoate; Toluate; 2,3-Dihydroxytoluene; 4-Hydroxy-2-oxopentanoate; 2-Hydroxy-6-keto-2,4-heptadienoate; p-Cymene; p-Cumic alcohol; 4-Isopropylbenzaldehyde; p-Cumate; cis-2,3-Dihydroxy-2,3-dihydro-p-cumate; 2,3-Dihydroxy-p-cumate; 2-Hydroxy-3-carboxy-6-oxo-7-methylocta-2,4-dienoate; 2-Hydroxy-6-oxo-7-methylocta-2,4-dienoate; 1,6-Dihydroxy-5-methylcyclohexa-2,4-dienecarboxylate; cis-1,2-Dihydroxy-4-methylcyclohexa-3,5-diene-1-carboxylate; 4-Methylcatechol; 1,2-Dihydroxy-6-methylcyclohexa-3,5-dienecarboxylate; p-Xylene; 4-Methylbenzyl alcohol; p-Tolualdehyde; 2-Hydroxy-5-methyl-cis,cis-muconic semialdehyde; 4-Hydroxy-2-oxohexanoic acid; m-Xylene; 3-Methylbenzaldehyde; m-Methylbenzoate; o-Xylene; 2-Methylbenzyl alcohol; 2-Methylbenzaldehyde; o-Toluate; 3-Methylbenzyl alcohol; 2-Hydroxy-5-methyl-cis,cis-muconate; 2-Oxo-5-methyl-cis-muconate; 2-Hydroxy-cis-hex-2,4-dienoate

Related pathways:
* Glycolysis / Gluconeogenesis; Citrate cycle (TCA cycle); Propanoate metabolism
